# Lysine degradation - Candidatus Peribacter riflensis
KEGG pathway prf00310
Organism: Candidatus Peribacter riflensis (Prokaryotes > Bacteria > Bacteria incertae sedis > Peribacter)
The steps and any description are KEGG's general ones. This genome's genes are matched to them by orthology.
Only part of this genome's gene assignments is listed here.
Class: Metabolism > Amino acid metabolism

[Reactions]
- Acetoacetyl-CoA => Acetyl-CoA. 2 Acetyl-CoA <=> CoA + Acetoacetyl-CoA (R00238, EC 2.3.1.9). Catalysed by acetyl-CoA C-acetyltransferase: PeribacterA2_0673.
